# Starch and sucrose metabolism - Thermovibrio ammonificans
KEGG pathway tam00500
Organism: Thermovibrio ammonificans (Prokaryotes > Bacteria > Aquificota > Thermovibrio)
Derived from the reference map by orthology, which does not show that the pathway is active here.
Class: Metabolism > Carbohydrate metabolism

[Glycogen biosynthesis, glucose-1P => glycogen/starch (module M00854, partly present)]
1) D-Glucose 1-phosphate => UDP-glucose. UTP + D-Glucose 1-phosphate <=> Diphosphate + UDP-glucose (R00289, EC 2.7.7.9). Catalysed by UTP--glucose-1-phosphate uridylyltransferase: Theam_0234.
2) UDP-glucose => Amylose. Reaction R00292. No gene is listed for this step.
3) From the substrate of step 1: D-Glucose 1-phosphate => ADP-glucose. Reaction R00948. No gene is listed for this step.
4) ADP-glucose => Amylose. ADP-glucose + Amylose <=> ADP + Amylose (R02421, EC 2.4.1.21). Catalysed by starch synthase: Theam_0980.
5) Amylose <=> Starch (R02110, EC 2.4.1.18). Catalysed by 1,4-alpha-glucan branching enzyme: Theam_0982.

[Further reactions]
- Starch => D-Glucose 1-phosphate. Starch + Orthophosphate <=> Amylose + D-Glucose 1-phosphate (R02111, EC 2.4.1.1). Catalysed by 4-alpha-glucanotransferase: Theam_0978.
- D-Glucose 6-phosphate <=> D-Fructose 6-phosphate (R00771, EC 5.3.1.9). Catalysed by glucose-6-phosphate isomerase: Theam_0974.
- Maltose => D-Glucose + Amylose. Amylose + n D-Glucose <=> n Maltose (R05196, EC 2.4.1.25). Catalysed by 4-alpha-glucanotransferase: Theam_0978.
